Organism: Parageobacillus thermantarcticus. Proteins placed by automatic annotation (unreviewed entries).

Sub-pathway: glutaryl-CoA from L-lysine
Step 6 of 6: dihydrolipoyllysine-residue succinyltransferase (EC 2.3.1.61). Genes: SAMN05192569_101737 (A0A1I0T9C4)
  N(6)-[(R)-dihydrolipoyl]-L-lysyl-[protein] + succinyl-CoA = N(6)-[(R)-S(8)-succinyldihydrolipoyl]-L-lysyl-[protein] + CoA [RHEA:15213]

Pathway: L-lysine degradation via saccharopine pathway (amino-acid degradation) in Parageobacillus thermantarcticus.
